EMBL GEMs Helicobacter suis HS1: Tyrosine, Tryptophan, and Phenylalanine Metabolism
Organism: Helicobacter suis HS1
20 reactions and 17 genes.
The model file names no subsystems; reactions are grouped by the subsystem or pathway that their identifiers have in BiGG, VMH, KEGG or MetaCyc, so a group may be only a fragment of its pathway.

reaction | equation | compartment | EC | gene rule | PMID
DDPA: 3-deoxy-D-arabino-heptulosonate 7-phosphate synthetase | D-Erythrose 4-phosphate + H2O + Phosphoenolpyruvate => 2-Dehydro-3-deoxy-D-arabino-heptonate 7-phosphate + Phosphate | cytosol | 2.5.1.54 | WP_006564010.1 | -
DHQS: 3-dehydroquinate synthase | 2-Dehydro-3-deoxy-D-arabino-heptonate 7-phosphate => 3-Dehydroquinate + Phosphate | cytosol | 4.2.3.4 | WP_006564021.1 | -
DHQTi: 3-dehydroquinate dehydratase, irreversible | 3-Dehydroquinate => 3-Dehydroshikimate + H2O | cytosol | 4.2.1.10 | aroQ | -
SHK3Dr: Shikimate dehydrogenase | 3-Dehydroshikimate + H+ + Nicotinamide adenine dinucleotide phosphate - reduced <=> Nicotinamide adenine dinucleotide phosphate + Shikimate | cytosol | 1.1.1.282 | HXS61_RS04780 | -
SHKK: Shikimate kinase | ATP + Shikimate => ADP + H+ + Shikimate 5-phosphate | cytosol | 2.7.1.71 | HXS61_RS02415 | -
PSCVT: 3-phosphoshikimate 1-carboxyvinyltransferase | Phosphoenolpyruvate + Shikimate 5-phosphate <=> 5-O-(1-Carboxyvinyl)-3-phosphoshikimate + Phosphate | cytosol | 2.5.1.19 | WP_080552463.1 | -
CHORS: Chorismate synthase | 5-O-(1-Carboxyvinyl)-3-phosphoshikimate => Chorismate + Phosphate | cytosol | 4.2.3.5 | - | -
ANS: Anthranilate synthase | Chorismate + L-Glutamine => Anthranilate + L-Glutamate + H+ + Pyruvate | cytosol | 4.1.3.27 | HXS61_RS04720 and WP_006564614.1 | -
ANPRT: Anthranilate phosphoribosyltransferase | Anthranilate + 5-Phospho-alpha-D-ribose 1-diphosphate => Diphosphate + N-(5-Phospho-D-ribosyl)anthranilate | cytosol | 2.4.2.18 | WP_006564342.1 | -
PRAIi: Phosphoribosylanthranilate isomerase (irreversible) | N-(5-Phospho-D-ribosyl)anthranilate => 1-(2-Carboxyphenylamino)-1-deoxy-D-ribulose 5-phosphate | cytosol | 5.3.1.24 | WP_006564343.1 | -
IGPS: Indole-3-glycerol-phosphate synthase | 1-(2-Carboxyphenylamino)-1-deoxy-D-ribulose 5-phosphate + H+ => C'-(3-Indolyl)-glycerol 3-phosphate + CO2 + H2O | cytosol | 4.1.1.48 | WP_006564343.1 or WP_006564802.1 | -
TRPS1: Tryptophan synthase (indoleglycerol phosphate) | C'-(3-Indolyl)-glycerol 3-phosphate + L-Serine => Glyceraldehyde 3-phosphate + H2O + L-Tryptophan | cytosol | 4.2.1.20 | trpA and WP_040499178.1 | -
TRPS3: Tryptophan synthase (indoleglycerol phosphate) | C'-(3-Indolyl)-glycerol 3-phosphate => Glyceraldehyde 3-phosphate + Indole | cytosol | 4.2.1.20 | trpA and WP_040499178.1 | -
TRPS2: Tryptophan synthase (indole) | Indole + L-Serine => H2O + L-Tryptophan | cytosol | 4.2.1.20 | trpA and WP_040499178.1 | -
PHETA1: Phenylalanine transaminase | 2-Oxoglutarate + L-Phenylalanine <=> L-Glutamate + Phenylpyruvate | cytosol | 2.6.1.9 | HXS61_RS00160 or HXS61_RS07180 | -
TYRTA: Tyrosine transaminase | 2-Oxoglutarate + L-Tyrosine <=> 3-(4-Hydroxyphenyl)pyruvate + L-Glutamate | cytosol | 2.6.1.1, 2.6.1.5, 2.6.1.57 | HXS61_RS00160 | -
CHORM: Chorismate mutase | Chorismate => Prephenate | cytosol | 5.4.99.5 | - | -
PPND: Prephenate dehydrogenase | Nicotinamide adenine dinucleotide + Prephenate => 3-(4-Hydroxyphenyl)pyruvate + CO2 + Nicotinamide adenine dinucleotide - reduced | cytosol | 1.3.1.12 | WP_006564496.1 | -
PPNDH: Prephenate dehydratase | H+ + Prephenate => CO2 + H2O + Phenylpyruvate | cytosol | 4.2.1.91 | - | -
INDPYRD: Indole 3 pyruvate decarboxylase | H+ + Indolepyruvate <=> CO2 + Indole 3 acetaldehyde | cytosol | 4.1.1.74 | WP_034377036.1 | -

Genes: WP_006564342.1, HXS61_RS04720, WP_006564614.1, WP_006564010.1, WP_006564021.1, aroQ, WP_006564343.1, WP_006564802.1, WP_034377036.1, HXS61_RS00160, HXS61_RS07180, WP_006564496.1, WP_080552463.1, HXS61_RS04780, HXS61_RS02415, trpA, WP_040499178.1